A KEGG organism pathway
Organism: Galendromus occidentalis (western predatory mite) (Eukaryotes > Animals > other Arthropods > Chelicerates)
Genes are placed on KEGG's reference pathway by orthology. The organism may not use every step.

## Reaction sequence 1
1) Lactosylceramide => Lc3Cer. UDP-N-acetyl-D-glucosamine + Lactosylceramide <=> UDP + Lc3Cer (R05971, EC 2.4.1.206). Catalysed by beta-1,3-N-acetylglucosaminyltransferase 5: 100905063.
2) Lc3Cer => Lc4Cer. UDP-D-galactose + Lc3Cer <=> UDP + Lc4Cer (R06006, EC 2.4.1.86). Catalysed by beta-1,3-galactosyltransferase 1: 100901142, 100905006, 100905393.

## Other genes on the map
  100905841

This pathway is Glycosphingolipid biosynthesis - lacto and neolacto series - Galendromus occidentalis (western predatory mite).
KEGG pathway goe00601
Class: Metabolism > Glycan biosynthesis and metabolism

## Modules complete in this genome
  Glycosphingolipid biosynthesis, lacto-series, LacCer => Lc4Cer (M00070)
